DTTP biosynthesis in Schaalia dentiphila ATCC 17982

Class: Pyrimidine metabolism. Proteins placed by automatic annotation (unreviewed entries).

Member: thymidylate synthase (EC 2.1.1.45). Genes: thyA (ACTODO_00017, A7B8R8)
  dUMP + (6R)-5,10-methylene-5,6,7,8-tetrahydrofolate = 7,8-dihydrofolate + dTMP [RHEA:12104]
